Organism: Theobroma cacao
Source: CocoaCyc enzyme list, placed on PMN pathways by enzyme name (computationally predicted pathway/genome database)

Steps:
1. a tetrahydrofolate + ATP + formate <=> an N10-formyltetrahydrofolate + ADP + phosphate (EC 6.3.4.3)
   enzyme: formate:tetrahydropteroylpolyglutamate ligase, encoded by Thecc.10G098800, Thecc.10G155600
2. an N10-formyltetrahydrofolate + L-glutamate + ATP => an N10-formyltetrahydrofolate + ADP + phosphate (EC 6.3.2.17)
   enzyme: 10-formyl-tetrahydrofolylpolyglutamate synthetase, encoded by Thecc.10G034300, Thecc.05G144800
3. L-serine + a tetrahydrofolate <=> glycine + a 5,10-methylenetetrahydrofolate + H2O (EC 2.1.2.1)
   enzyme: 5,10-methylenetetrahydrofolate:glycine hydroxymethyltransferase, encoded by Thecc.01G084500, Thecc.02G089000, Thecc.09G051800, Thecc.09G051600, Thecc.08G075900, Thecc.08G115600, Thecc.04G194900
4. a 5,10-methylenetetrahydrofolate + L-glutamate + ATP => a 5,10-methylenetetrahydrofolate + ADP + phosphate (EC 6.3.2.17)
   no enzyme is linked to this step in the database
5. a tetrahydrofolate + L-glutamate + ATP => a tetrahydrofolate + ADP + phosphate (EC 6.3.2.17)
   enzyme: folylpoly-alpha-glutamate synthetase, encoded by Thecc.10G034300, Thecc.05G144800

Genes (11): Thecc.10G098800, Thecc.10G155600, Thecc.10G034300, Thecc.05G144800, Thecc.01G084500, Thecc.02G089000, Thecc.09G051800, Thecc.09G051600, Thecc.08G075900, Thecc.08G115600, Thecc.04G194900

Pathway name: folate polyglutamylation

Identifier: PWY-2161
Pathway class: Folate Biosynthesis
Evidence in the reference record: experimental

Summary (from the reference record of this pathway):
General background: Folates act as carriers of one-carbon units in bacterial, mammalian and plant tissues and have been found central to the biosynthesis of various elemental compounds, including glycine, methionine, formylmethionine, thymidylate, pantothenate and purine nucleotides [PMID 11337394]. Polyglutamylation of folates up to seven glutamates appears to be crucial since the turnover rate of those compounds is markedly increased [PMID 9190084] and meets the high demands for folates as observed in plants [PMID 11960743]. The turnover of polyglutamylated folates is realized in various pathways (see folate polyglutamylation II) ensuring the recycling and interconversion of those at high costs produced metabolites. The broad variety of folates biosynthesized in tetrahydrofolate biosynthesis II or folate transformations II form the substrates for the polyglutamylation (this pathway) and the pathway transforming the various folate species (see folate transformations I). About the pathway: Polyglutamylation probably takes place after the reduction step of dihydrofoalate to tetrahydrofolate inclusive the subsequent conversion of related derivatives. The addition of glutamate residues to folate occurs via γ-carboxy-links that represent a specific bond which cannot be cleaved by peptidases or proteases specific for α-carboxyl-linked peptide bonds and require the catalytic specificity of gamma-glutamyl hydrolase. The serine hydroxymethyltransferase converts 5,10-methylene-THF to tetrahydrofolate and possesses also a second catalytic activity converting 5,10-methenyl-tetrahydrofolate to 5-formyl-tetrahydrofolate in the presence of glycine [PMID 2201683] [PMID 1536856]. In the next reaction(s) folylpolyglutamate synthase catalyzes the stepwise formation of polyglutamates from various folates [PMID 11752472] which range from terahydrofolate polyglutamates over N10formyl-tetrahydrofolates to 5,10-methylene-tetrahydrofolates. The intermediary step of the reversible formation of N10formyl-tetrahydrofolate from tetrahydrofolate is carried out by formate-tetrahydrofolate ligase (syn. 10-formyl-THF synthetase) which has been demonstrated to possess a monofunctional activity in plants in contrast to the trifunctional complex in other eucaryotes [PMID 1644815] [PMID 12668769].
